L-valine biosynthesis in Streptomyces broussonetiae

Class: Amino-acid biosynthesis. Proteins placed by automatic annotation (unreviewed entries).

Sub-pathway: L-valine from pyruvate
Step 1 of 4: acetolactate synthase (EC 2.2.1.6). Genes: GQF42_30265 (A0A6I6N2V6), ilvN (GQF42_30270, A0A6I6N6C3)
  2 pyruvate + H(+) = (2S)-2-acetolactate + CO2 [RHEA:25249]
Step 2 of 4: ketol-acid reductoisomerase (NADP(+)) (EC 1.1.1.86); ketol-acid reductoisomerase [NAD(P)(+)] (EC 1.1.1.383). Genes: ilvC (GQF42_30275, A0A6I6NDL4)
  (2R)-2,3-dihydroxy-3-methylbutanoate + NADP(+) = (2S)-2-acetolactate + NADPH + H(+) [RHEA:22068]
  (2R,3R)-2,3-dihydroxy-3-methylpentanoate + NADP(+) = (S)-2-ethyl-2-hydroxy-3-oxobutanoate + NADPH + H(+) [RHEA:13493]
Step 3 of 4: dihydroxy-acid dehydratase (EC 4.2.1.9). Genes: ilvD (GQF42_24985, A0A6I6NDA7)
  (2R)-2,3-dihydroxy-3-methylbutanoate = 3-methyl-2-oxobutanoate + H2O [RHEA:24809]
  (2R,3R)-2,3-dihydroxy-3-methylpentanoate = (S)-3-methyl-2-oxopentanoate + H2O [RHEA:27694]
Step 4 of 4: branched-chain-amino-acid transaminase (EC 2.6.1.42). Genes: ilvE (GQF42_41555, A0A6I6NEX5)
  L-isoleucine + 2-oxoglutarate = (S)-3-methyl-2-oxopentanoate + L-glutamate [RHEA:24801]
  L-leucine + 2-oxoglutarate = 4-methyl-2-oxopentanoate + L-glutamate [RHEA:18321]
  L-valine + 2-oxoglutarate = 3-methyl-2-oxobutanoate + L-glutamate [RHEA:24813]
Step 4 of 4: branched-chain-amino-acid transaminase (EC 2.6.1.42). Genes: GQF42_30345 (A0A6I6NFJ3)
  L-isoleucine + 2-oxoglutarate = (S)-3-methyl-2-oxopentanoate + L-glutamate [RHEA:24801]
  L-valine + 2-oxoglutarate = 3-methyl-2-oxobutanoate + L-glutamate [RHEA:24813]
  L-leucine + 2-oxoglutarate = 4-methyl-2-oxopentanoate + L-glutamate [RHEA:18321]
